Protoporphyrin-IX biosynthesis in Rhodococcus xishaensis

Class: Porphyrin-containing compound metabolism. Proteins placed by automatic annotation (unreviewed entries).

Sub-pathway: 5-aminolevulinate from L-glutamyl-tRNA(Glu)
Step 1 of 2: glutamyl-tRNA reductase (EC 1.2.1.70). Genes: hemA (EGT50_13030, A0A3S3A3C9)
  (S)-4-amino-5-oxopentanoate + tRNA(Glu) + NADP(+) = L-glutamyl-tRNA(Glu) + NADPH + H(+) [RHEA:12344]
Step 2 of 2: glutamate-1-semialdehyde 2,1-aminomutase (EC 5.4.3.8). Genes: hemL (EGT50_12975, A0A3S3DXD0)
  (S)-4-amino-5-oxopentanoate = 5-aminolevulinate [RHEA:14265]

Sub-pathway: coproporphyrinogen-III from 5-aminolevulinate
Step 1 of 4: porphobilinogen synthase (EC 4.2.1.24). Genes: hemB (EGT50_13015, A0A3S3CMW7)
  2 5-aminolevulinate = porphobilinogen + 2 H2O + H(+) [RHEA:24064]
Step 4 of 4: uroporphyrinogen decarboxylase (EC 4.1.1.37). Genes: hemE (EGT50_05700, A0A438B019)
  uroporphyrinogen III + 4 H(+) = coproporphyrinogen III + 4 CO2 [RHEA:19865]
